A KEGG organism pathway
Organism: Corynebacterium pseudopelargi (Prokaryotes > Bacteria > Actinomycetota > Corynebacterium)
Genes are placed on KEGG's reference pathway by orthology. The organism may not use every step.

## Reaction sequence 1
(1) Starch => D-Glucose 1-phosphate. Starch + Orthophosphate <=> Amylose + D-Glucose 1-phosphate (R02111, EC 2.4.1.1). Catalysed by glycogen phosphorylase: malP (CPPEL_04235); 4-alpha-glucanotransferase: malQ (CPPEL_03305); pullulanase: amyX (CPPEL_07600).
(2) D-Glucose 1-phosphate <=> D-Glucose 6-phosphate (R08639, EC 5.4.2.2). Catalysed by phosphoglucomutase: pgm (CPPEL_02215).

## Reaction sequence 2 (genes listed for only part of it)
(1) D-Glucose 1-phosphate => ADP-glucose. ATP + D-Glucose 1-phosphate <=> Diphosphate + ADP-glucose (R00948, EC 2.7.7.27). Catalysed by glucose-1-phosphate adenylyltransferase: glgC (CPPEL_07165).
(2) ADP-glucose => Amylose. Reaction R02421. No gene is listed for this step.
(3) Amylose <=> Starch (R02110, EC 2.4.1.18). Catalysed by 1,4-alpha-glucan branching enzyme: glgB1 (CPPEL_04665), glgB2 (CPPEL_06740).
(4) Starch => Maltodextrin. Starch + n H2O <=> (n+1) Maltodextrin (R11261, EC 3.2.1.68). Catalysed by isoamylase: glgX (CPPEL_04145).
(5) Maltodextrin <=> 1-alpha-D-[(1->4)-alpha-D-Glucosyl](n-1)-alpha-D-glucopyranoside (R01824, EC 5.4.99.15). Catalysed by (1->4)-alpha-D-glucan 1-alpha-D-glucosylmutase: treY (CPPEL_04130).
(6) 1-alpha-D-[(1->4)-alpha-D-Glucosyl](n-1)-alpha-D-glucopyranoside => alpha,alpha-Trehalose. 1-alpha-D-[(1->4)-alpha-D-Glucosyl](n-1)-alpha-D-glucopyranoside + H2O <=> alpha,alpha-Trehalose + Maltodextrin (R11256, EC 3.2.1.141). Catalysed by maltooligosyltrehalose trehalohydrolase: treZ (CPPEL_04100).

## Further reactions
  D-Glucose 1-phosphate => UDP-glucose. UTP + D-Glucose 1-phosphate <=> Diphosphate + UDP-glucose (R00289, EC 2.7.7.9). Catalysed by UTP--glucose-1-phosphate uridylyltransferase: gtaB (CPPEL_07795).
  D-Glucose => D-Glucose 6-phosphate. ATP + D-Glucose <=> ADP + D-Glucose 6-phosphate (R00299, EC 2.7.1.2). Catalysed by glucokinase: mak2 (CPPEL_09430), glkA (CPPEL_03885).
  D-Glucose 6-phosphate <=> D-Fructose 6-phosphate (R00771, EC 5.3.1.9). Catalysed by glucose-6-phosphate isomerase: pgi (CPPEL_07930).
  UDP-glucose + D-Glucose 6-phosphate => alpha,alpha'-Trehalose 6-phosphate. UDP-glucose + alpha-D-Glucose 6-phosphate <=> UDP + alpha,alpha'-Trehalose 6-phosphate (R02737, EC 2.4.1.15). Catalysed by trehalose 6-phosphate synthase: otsA (CPPEL_01730).
  alpha,alpha'-Trehalose 6-phosphate => D-Glucose + D-Glucose 6-phosphate. H2O + alpha,alpha'-Trehalose 6-phosphate <=> D-Glucose + D-Glucose 6-phosphate (R00837, EC 3.2.1.93). Catalysed by trehalose-6-phosphate hydrolase: treA (CPPEL_09475).
  alpha,alpha'-Trehalose 6-phosphate => alpha,alpha-Trehalose. alpha,alpha'-Trehalose 6-phosphate + H2O <=> alpha,alpha-Trehalose + Orthophosphate (R02778, EC 3.1.3.12). Catalysed by trehalose 6-phosphate phosphatase: otsB (CPPEL_01720).
  D-Glucose 1-phosphate + ADP-glucose => alpha-Maltose 1-phosphate. ADP-glucose + D-Glucose 1-phosphate <=> ADP + alpha-Maltose 1-phosphate (R11530, EC 2.4.1.342). Catalysed by alpha-maltose-1-phosphate synthase: glgA (CPPEL_07170).
  alpha-Maltose 1-phosphate => Amylose. alpha-Maltose 1-phosphate + Amylose(n) <=> Orthophosphate + Amylose(n+2) (R09994, EC 2.4.99.16). Catalysed by starch synthase (maltosyl-transferring): glgE (CPPEL_06735).
  Cellobiose => D-Glucose. Cellobiose + H2O <=> 2 D-Glucose (R00306, EC 3.2.1.21). Catalysed by beta-glucosidase: bglA (CPPEL_02260).
  Cellodextrin => Cellobiose + D-Glucose. Cellodextrin + (n-2) H2O <=> (n-2) D-Glucose + Cellobiose (R02887, EC 3.2.1.21). Catalysed by beta-glucosidase: bglA.
  Starch <=> Dextrin + Maltose (R02112, EC 3.2.1.133). Catalysed by cyclomaltodextrinase / maltogenic alpha-amylase / neopullulanase: nplT (CPPEL_00095).
  Maltose => D-Glucose + Amylose. Amylose + n D-Glucose <=> n Maltose (R05196, EC 2.4.1.25). Catalysed by 4-alpha-glucanotransferase: malQ.
  Maltose => alpha-Maltose 1-phosphate. ATP + Maltose <=> ADP + alpha-Maltose 1-phosphate (R09945, EC 2.7.1.175). Catalysed by maltokinase: mak1 (CPPEL_03285).
  Cyclomaltodextrin => Maltodextrin. Cyclomaltodextrin + H2O <=> Maltodextrin (R03122, EC 3.2.1.54). Catalysed by cyclomaltodextrinase / maltogenic alpha-amylase / neopullulanase: nplT.
  Maltodextrin => Maltose. Maltodextrin + H2O <=> Maltose (R11262, EC 3.2.1.133). Catalysed by cyclomaltodextrinase / maltogenic alpha-amylase / neopullulanase: nplT.
  Sucrose => D-Glucose + D-Fructose. Sucrose + H2O <=> D-Fructose + D-Glucose (R00801, EC 3.2.1.26). Catalysed by beta-fructofuranosidase: sacA (CPPEL_07180).
  Sucrose 6-phosphate => D-Fructose + D-Glucose 6-phosphate. Sucrose 6-phosphate + H2O <=> D-Fructose + D-Glucose 6-phosphate (R03921, EC 3.2.1.26). Catalysed by beta-fructofuranosidase: sacA.
  beta-D-Glucoside => D-Glucose. beta-D-Glucoside + H2O <=> D-Glucose + ROH (R03527, EC 3.2.1.21). Catalysed by beta-glucosidase: bglA.

This pathway is Starch and sucrose metabolism - Corynebacterium pseudopelargi.
KEGG pathway cpso00500
Class: Metabolism > Carbohydrate metabolism

## Modules complete in this genome
  Glycogen degradation, glycogen => glucose-6P (M00855)
